TRNA-queuosine biosynthesis in Agrilutibacter terrestris

Class: tRNA modification. Proteins placed by automatic annotation (unreviewed entries).

Member: preQ1 synthase (EC 1.7.1.13). Genes: queF (H8B22_07025, A0A7H0G0X3)
  7-aminomethyl-7-carbaguanine + 2 NADP(+) = 7-cyano-7-carbaguanine + 2 NADPH + 3 H(+) [RHEA:13409]
Member: tRNA-guanosine(34) preQ1 transglycosylase (EC 2.4.2.29). Genes: tgt (H8B22_11730, A0A7H0FVT7)
  7-aminomethyl-7-carbaguanine + guanosine(34) in tRNA = 7-aminomethyl-7-carbaguanosine(34) in tRNA + guanine [RHEA:24104]
Member: S-adenosylmethionine:tRNA ribosyltransferase-isomerase (EC 2.4.99.17). Genes: queA (H8B22_11725, A0A7H0FVT6)
  7-aminomethyl-7-carbaguanosine(34) in tRNA + S-adenosyl-L-methionine = epoxyqueuosine(34) in tRNA + adenine + L-methionine + 2 H(+) [RHEA:32155]
Member: epoxyqueuosine reductase (EC 1.17.99.6). Genes: queG (H8B22_12785, A0A7H0FWC7)
  epoxyqueuosine(34) in tRNA + AH2 = queuosine(34) in tRNA + A + H2O [RHEA:32159]
